Organism: Allosaccharopolyspora coralli. Proteins placed by automatic annotation (unreviewed entries).

Sub-pathway: FAD from FMN
Step 1 of 1: FAD synthase (EC 2.7.7.2). Genes: GIY23_17030 (A0A5Q3QCA5)
  FMN + ATP + H(+) = FAD + diphosphate [RHEA:17237]
Step 1 of 1: FAD synthase (EC 2.7.7.2); riboflavin kinase (EC 2.7.1.26). Genes: GIY23_16740 (A0A5Q3Q990)
  FMN + ATP + H(+) = FAD + diphosphate [RHEA:17237]
  riboflavin + ATP = FMN + ADP + H(+) [RHEA:14357]

Pathway: FAD biosynthesis (cofactor biosynthesis) in Allosaccharopolyspora coralli.
